N(7)-methylguanine-tRNA biosynthesis in Salinicola corii

Class: tRNA modification. Proteins placed by automatic annotation (unreviewed entries).

Member: tRNA (guanine(46)-N(7))-methyltransferase (EC 2.1.1.33). Genes: trmB (F0A16_14395, A0A640WCY6)
  guanosine(46) in tRNA + S-adenosyl-L-methionine = N(7)-methylguanosine(46) in tRNA + S-adenosyl-L-homocysteine [RHEA:42708]
